L-lysine degradation via saccharopine pathway in Adineta steineri

Class: Amino-acid degradation. Proteins placed by automatic annotation (unreviewed entries).

Other members. Genes: QVE165_LOCUS10203 (A0A813Y7S5), QVE165_LOCUS8570 (A0A813YGR5), QVE165_LOCUS8757 (A0A813YQU5), QVE165_LOCUS26054 (A0A814WTJ0)
